Pyrimidine catabolism in Planktomarina temperata RCA23
Subsystem of EMBL GEMs Planktomarina temperata RCA23, a genome-scale metabolic model of Planktomarina temperata RCA23. It holds 3 reactions and 3 genes.
The model file names no subsystems; reactions are grouped by the subsystem or pathway that their identifiers have in BiGG, VMH, KEGG or MetaCyc, so a group may be only a fragment of its pathway.

1. Dihydropyrimidinase (5,6-dihydrouracil) (DHPM1), EC 3.5.2.2
   5,6-dihydrouracil + H2O -> H+ + N-Carbamoyl-beta-alanine  (cytosol)
   Genes: WP_044051324.1

2. B-ureidopropionase (UPPN), EC 3.5.1.6
   2 H+ + H2O + N-Carbamoyl-beta-alanine -> Beta-Alanine + CO2 + Ammonium  (cytosol)
   Genes: WP_044049270.1

3. Dihydrouracil dehydrogenase (NADP) (DURAD), EC 1.3.1.2
   5,6-dihydrouracil + NADP+ <-> H+ + NADPH + Uracil  (cytosol)
   Genes: preA

Genes: WP_044051324.1, preA, WP_044049270.1